Organism: Setaria italica
Source: PlantRegMap
Method: promoter motif matches that lie in conserved elements or pass the FunTFBS conservation filter

Targets with a functional binding site (FunTFBS) (22):
Seita.1G002800, Seita.1G024000, Seita.1G181400, Seita.1G221500, Seita.1G252200, Seita.2G051200, Seita.2G202600, Seita.2G280500, Seita.2G330900, Seita.2G346100, Seita.3G044800, Seita.3G044900, Seita.3G162300, Seita.3G242300, Seita.4G053100, Seita.4G084500, Seita.4G132400, Seita.5G323400, Seita.7G053000, Seita.7G333500, Seita.8G208500, Seita.9G456300

Targets with a motif in a conserved element (94):
Seita.1G050300, Seita.1G093400, Seita.1G097900, Seita.1G174000, Seita.1G254400, Seita.1G333800, Seita.2G162400, Seita.2G163400, Seita.2G223000, Seita.2G234800, Seita.2G292000, Seita.2G307500, Seita.2G375400, Seita.2G387300, Seita.2G408000, Seita.2G413400, Seita.2G413500, Seita.2G416500, Seita.2G421300, Seita.2G421400, Seita.3G005400, Seita.3G053400, Seita.3G157900, Seita.3G158000, Seita.3G209000,
Seita.3G216600, Seita.3G230900, Seita.3G273100, Seita.3G407900, Seita.3G409300, Seita.4G100200, Seita.4G147400, Seita.4G151700, Seita.4G201100, Seita.4G247600, Seita.4G282200, Seita.5G044600, Seita.5G118000, Seita.5G197400, Seita.5G204800, Seita.5G209800, Seita.5G255000, Seita.5G256200, Seita.5G260100, Seita.5G286200, Seita.5G297800, Seita.5G319300, Seita.5G321300, Seita.5G336200, Seita.5G345500,
Seita.5G358300, Seita.5G386100, Seita.5G397000, Seita.5G440500, Seita.6G006200, Seita.6G011300, Seita.6G071100, Seita.6G106600, Seita.6G164900, Seita.6G174400, Seita.6G226900, Seita.6G236500, Seita.7G034300, Seita.7G055900, Seita.7G162400, Seita.7G175200, Seita.7G206300, Seita.7G217200, Seita.7G221300, Seita.7G234300, Seita.7G248600, Seita.7G281900, Seita.8G005200, Seita.8G007600, Seita.8G049200,
Seita.8G207400, Seita.9G024600, Seita.9G074800, Seita.9G079700, Seita.9G088800, Seita.9G104900, Seita.9G107100, Seita.9G235600, Seita.9G291100, Seita.9G314500, Seita.9G327700, Seita.9G411000, Seita.9G459000, Seita.9G460900, Seita.9G486400, Seita.9G488900, Seita.9G509400, Seita.J000300, Seita.J017200

Regulon: Seita.3G142700 targets
